Organism: Acetobacterium woodii DSM 1030. Proteins placed by automatic annotation (unreviewed entries).

Member: molybdopterin molybdotransferase (EC 2.10.1.1). Genes: moeA1 (Awo_c08130, H6LB54), moeA2 (Awo_c11910, H6LDK3), moeA3 (Awo_c27200, H6LFI6)
  adenylyl-molybdopterin + molybdate = Mo-molybdopterin + AMP + H(+) [RHEA:35047]
Member: GTP 3',8-cyclase (EC 4.1.99.22). Genes: moaA2 (Awo_c14230, H6LFA7)
  GTP + AH2 + S-adenosyl-L-methionine = (8S)-3',8-cyclo-7,8-dihydroguanosine 5'-triphosphate + 5'-deoxyadenosine + L-methionine + A + H(+) [RHEA:49576]
Member: cyclic pyranopterin monophosphate synthase (EC 4.6.1.17). Genes: moaC (Awo_c14240, H6LFA8)
  (8S)-3',8-cyclo-7,8-dihydroguanosine 5'-triphosphate = cyclic pyranopterin phosphate + diphosphate [RHEA:49580]
Other members. Genes: moaB (Awo_c14210, H6LFA5)

Pathway: molybdopterin biosynthesis (cofactor biosynthesis) in Acetobacterium woodii DSM 1030.
